MapMan bin: RNA biosynthesis > RNA polymerase III-dependent transcription > TFIIIf transcription factor heterodimer > large subunit
Species: Musa acuminata
Database: MapMan bin assignment (PLAZA 5.0)
Identifier: 15.4.6.2
Parent bin: RNA biosynthesis > RNA polymerase III-dependent transcription > TFIIIf transcription factor heterodimer

Genes assigned to this bin (2):
- Ma06_g01110
- Ma11_g22030
